Organism: Secale cereale
Source: MapMan bin assignment (PLAZA 5.0)

Genes assigned to this bin (1):
- GWHGASIY005565

MapMan bin: Carbohydrate metabolism > oligosaccharide metabolism > stachyose synthase
Identifier: 3.4.3
Parent bin: Carbohydrate metabolism > oligosaccharide metabolism
